Selenocysteinyl-tRNA(Sec) biosynthesis in Agrococcus jejuensis

Class: Aminoacyl-tRNA biosynthesis. Proteins placed by automatic annotation (unreviewed entries).

Sub-pathway: L-seryl-tRNA(Sec) from L-serine and tRNA(Sec)
Step 1 of 1: serine--tRNA ligase (EC 6.1.1.11). Genes: serS (SAMN04489720_2102, A0A1G8EMR1)
  tRNA(Sec) + L-serine + ATP = L-seryl-tRNA(Sec) + AMP + diphosphate + H(+) [RHEA:42580]
  tRNA(Ser) + L-serine + ATP = L-seryl-tRNA(Ser) + AMP + diphosphate + H(+) [RHEA:12292]
